A KEGG organism pathway
Organism: Acidobacterium capsulatum (Prokaryotes > Bacteria > Acidobacteriota > Acidobacterium)
Projected from a reference pathway through KEGG orthologs, so not all of it need apply to this organism.

[Reaction sequence 1]
1. L-Glutamate => N-Acetyl-L-glutamate. Acetyl-CoA + L-Glutamate <=> CoA + N-Acetyl-L-glutamate (R00259, EC 2.3.1.1). Catalysed by glutamate N-acetyltransferase / amino-acid N-acetyltransferase: argJ (ACP_0361).
2. N-Acetyl-L-glutamate => N-Acetyl-L-glutamate 5-phosphate. ATP + N-Acetyl-L-glutamate <=> ADP + N-Acetyl-L-glutamate 5-phosphate (R02649, EC 2.7.2.8). Catalysed by acetylglutamate kinase: argB (ACP_2994).
3. N-Acetyl-L-glutamate 5-phosphate => N-Acetyl-L-glutamate 5-semialdehyde. N-Acetyl-L-glutamate 5-semialdehyde + Orthophosphate + NADP+ <=> N-Acetyl-L-glutamate 5-phosphate + NADPH + H+ (R03443, EC 1.2.1.38). Catalysed by N-acetyl-gamma-glutamyl-phosphate reductase: argC (ACP_2995).
4. N-Acetyl-L-glutamate 5-semialdehyde => N-Acetylornithine. N-Acetylornithine + 2-Oxoglutarate <=> N-Acetyl-L-glutamate 5-semialdehyde + L-Glutamate (R02283, EC 2.6.1.11). Catalysed by acetylornithine/N-succinyldiaminopimelate aminotransferase: argD (ACP_2993).
5. N-Acetylornithine => L-Ornithine. N-Acetylornithine + H2O <=> Acetate + L-Ornithine (R00669, EC 3.5.1.16). Catalysed by acetylornithine deacetylase: ACP_0861. Alternatively: N-Acetylornithine + L-Glutamate <=> L-Ornithine + N-Acetyl-L-glutamate (R02282, EC 2.3.1.35). Catalysed by glutamate N-acetyltransferase / amino-acid N-acetyltransferase: argJ.

[Reaction sequence 2]
1. Carbamoyl phosphate + L-Ornithine => L-Citrulline. Carbamoyl phosphate + L-Ornithine <=> Orthophosphate + L-Citrulline (R01398, EC 2.1.3.3). Catalysed by ornithine carbamoyltransferase: argF (ACP_2992).
2. L-Citrulline + L-Aspartate => N-(L-Arginino)succinate. ATP + L-Citrulline + L-Aspartate <=> AMP + Diphosphate + N-(L-Arginino)succinate (R01954, EC 6.3.4.5). Catalysed by argininosuccinate synthase: argG (ACP_3096).
3. N-(L-Arginino)succinate => L-Arginine + Fumarate. N-(L-Arginino)succinate <=> Fumarate + L-Arginine (R01086, EC 4.3.2.1). Catalysed by argininosuccinate lyase: argH (ACP_2991).

[Reaction sequence 3 (genes listed for only part of it)]
1. Ammonia => L-Glutamine. ATP + L-Glutamate + Ammonia <=> ADP + Orthophosphate + L-Glutamine (R00253, EC 6.3.1.2). Catalysed by glutamine synthetase: ACP_0595, ACP_1250.
2. L-Glutamine => Carbamoyl phosphate. 2 ATP + L-Glutamine + HCO3- + H2O <=> 2 ADP + Orthophosphate + L-Glutamate + Carbamoyl phosphate (R00575, EC 6.3.5.5). Catalysed by carbamoyl-phosphate synthase large subunit: carB (ACP_0685); carbamoyl-phosphate synthase small subunit: carA (ACP_0686).
3. Carbamoyl phosphate => L-Citrulline. Reaction R01398 (argF), as in step 1 of reaction sequence 2.
4. L-Citrulline => N-(L-Arginino)succinate. Reaction R01954 (argG), as in step 2 of reaction sequence 2.
5. N-(L-Arginino)succinate => L-Arginine. Reaction R01086 (argH), as in step 3 of reaction sequence 2.
6. L-Arginine => CO2 + Ammonia. Reaction R13308. No gene is listed for this step.

[Further reactions]
- N-Acetyl-L-citrulline => L-Citrulline. N-Acetyl-L-citrulline + H2O <=> Acetate + L-Citrulline (R09107, EC 3.5.1.16). Catalysed by acetylornithine deacetylase: ACP_0861.
- L-Arginine => L-Ornithine + Urea. L-Arginine + H2O <=> L-Ornithine + Urea (R00551, EC 3.5.3.1). Catalysed by arginase: rocF (ACP_2205).
- L-Glutamate <=> Ammonia. L-Glutamate + NAD+ + H2O <=> 2-Oxoglutarate + Ammonia + NADH + H+ (R00243, EC 1.4.1.3). Catalysed by glutamate dehydrogenase (NAD(P)+): gdhA (ACP_2883).
- L-Glutamate <=> Ammonia. L-Glutamate + NADP+ + H2O <=> 2-Oxoglutarate + Ammonia + NADPH + H+ (R00248, EC 1.4.1.3). Catalysed by glutamate dehydrogenase (NAD(P)+): gdhA.
- L-Glutamine => Ammonia. L-Glutamine + H2O <=> L-Glutamate + Ammonia (R00256, EC 3.5.1.2, 6.3.5.5). Catalysed by carbamoyl-phosphate synthase large subunit: carB; carbamoyl-phosphate synthase small subunit: carA; phosphoribosylformylglycinamidine synthase subunit PurQ / glutaminase: purQ (ACP_0725).
- 2-Oxoglutarate => L-Glutamate. L-Aspartate + 2-Oxoglutarate <=> Oxaloacetate + L-Glutamate (R00355, EC 2.6.1.1). Catalysed by aspartate aminotransferase: aspC (ACP_2334), ACP_3309.

[Other genes on the map]
- ACP_1825: hypothetical protein [K05826]

The pathway described above: Arginine biosynthesis - Acidobacterium capsulatum
KEGG pathway aca00220
Class: Metabolism > Amino acid metabolism

[Modules complete in this genome]
- Ornithine biosynthesis, glutamate => ornithine (M00028)
- Arginine biosynthesis, ornithine => arginine (M00844)
